Organism: Morganella morganii subsp. morganii KT
Category: Metabolite Pathway / Metabolic
Propagated by homology from SMP0001901

## Summary
Pseudouridine is phosphorylated by interacting with atp and a psuK resulting in the release of an ADP, a hydrogen ion and a pseudouridine 5'-phosphate. The latter compound then reacts with water through a pseudouridine 5'-phosphate glycosidase resulting in the release of a uracil and D-ribofuranose 5-phosphate

## Reactions among these elements
1. Pseudouridine + Adenosine triphosphate => Pseudouridine 5'-phosphate + Adenosine diphosphate + Hydrogen Ion; catalyst: pseudouridine kinase

## Proteins
Pseudouridine kinase; Pseudouridine-5'-phosphate glycosidase; tRNA pseudouridine synthase C

## Genes in the diagram
MU9_3156, psuG, MU9_927, MU9_233

## Compounds and other labels in the diagram
Adenosine diphosphate; Adenosine triphosphate; D-ribofuranose 5-phosphate 	; Hydrogen Ion; Phosphate; Pseudouridine; Pseudouridine 5'-phosphate; Uracil; Uridine 5'-monophosphate; Water

Pathway: Purine Degradation (SMP0456586)